Organism: Candidatus Hoaglandella endobia, genome GCF_900044015.1 (Gammaproteobacteria); 2 of 7 orthologous groups of one pathway present.

- Dut, dUTP pyrophosphatase (dUTPase) (COG0756; EC 3.6.1.23): A4A70_RS00050 (WP_067567241.1, 151 aa)
  dUTP + H2O = dUMP + diphosphate + H(+)
- Tmk, Thymidylate kinase (COG0125; EC 2.7.4.9): A4A70_RS01390 (WP_067568285.1, 214 aa)
  dTMP + ATP = dTDP + ADP
Not found in this genome: NrdD (COG1328), Dcd (COG0717), Dut2 (COG4508), ThyA (COG0207), ThyX (COG1351)

Pathway or system: Thymidylate biosynthesis.
